KBase model GCF_000316575.1: genome-scale metabolic model of Calothrix sp. PCC 7507

The model has 1152 reactions, 1077 metabolites and 886 genes. Metabolites by compartment: cytosol 985, extracellular space 92.
The model file names no subsystems; reactions are grouped by the subsystem or pathway that their identifiers have in BiGG, VMH, KEGG or MetaCyc, so a group may be only a fragment of its pathway.

Subsystems (reactions, genes):
- Reactions with no subsystem: 212, 218
- Exchange and demand reactions: 94, 0
- Glycerophospholipid metabolism: 85, 12
- Transport: 58, 62
- Porphyrin and chlorophyll metabolism: 48, 50
- Purine metabolism: 42, 55
- Pyrimidine metabolism: 34, 28
- Fatty acid biosynthesis: 30, 35
- Transport, Inner Membrane: 26, 52
- Arginine and proline metabolism: 24, 21
- Phenylalanine, tyrosine and tryptophan biosynthesis: 19, 23
- Glycine, serine and threonine metabolism: 19, 27
- Glycolysis / Gluconeogenesis: 18, 26
- Lipopolysaccharide biosynthesis: 18, 9
- Ubiquinone and other terpenoid-quinone biosynthesis: 17, 17
- Folate biosynthesis: 16, 14
- Cysteine and methionine metabolism: 16, 25
- Oxidative Phosphorylation: 15, 25
- Alanine, aspartate and glutamate metabolism: 14, 22
- Amino sugar and nucleotide sugar metabolism: 14, 17
- Pentose phosphate pathway: 14, 19
- Inorganic Ion Transport and Metabolism: 13, 42
- Terpenoid backbone biosynthesis: 13, 11
- Fatty acid elongation: 11, 1
- Pantothenate and CoA biosynthesis: 11, 8
- Histidine metabolism: 11, 14
- Glyoxylate and dicarboxylate metabolism: 11, 15
- Nicotinate and nicotinamide metabolism: 10, 13
- Lipopolysaccharide Biosynthesis / Recycling: 10, 0
- Riboflavin metabolism: 9, 9
- Valine, leucine and isoleucine biosynthesis: 9, 8
- Citrate cycle (TCA cycle): 8, 7
- Starch and sucrose metabolism: 8, 7
- Lysine biosynthesis: 8, 6
- Pyruvate metabolism: 8, 11
- Peptidoglycan biosynthesis: 7, 4
- Vitamin B6 metabolism: 7, 8
- Fructose and mannose metabolism: 6, 9
- Streptomycin biosynthesis: 6, 11
- Thiamine metabolism: 6, 5
- One carbon pool by folate: 6, 3
- Valine, leucine and isoleucine degradation: 6, 2
- Carbon fixation in photosynthetic organisms: 6, 10
- Cofactor and Prosthetic Group Biosynthesis: 5, 11
- Alternate Carbon Metabolism: 5, 5
- Glutathione metabolism: 4, 8
- Nitrogen metabolism: 4, 12
- Glycerolipid metabolism: 4, 6
- Fatty Acid Degradation: 4, 2
- Phenylalanine metabolism: 4, 5
- Sulfur metabolism: 4, 7
- beta-Alanine metabolism: 4, 5
- Propanoate metabolism: 4, 2
- Carotenoid biosynthesis: 3, 1
- Lysine degradation: 3, 3
- D-Glutamine and D-glutamate metabolism: 3, 3
- Taurine and hypotaurine metabolism: 2, 4
- Inositol phosphate metabolism: 2, 1
- Methane metabolism: 2, 4
- superpathway of chorismate metabolism: 2, 2
- Citric Acid Cycle: 2, 4
- Lipid A-core biosynthesis (E. coli K-12): 2, 1
- Lipids: 2, 1
- adenosylcobalamin biosynthesis II (aerobic): 2, 2
- D-Alanine metabolism: 2, 1
- Transport, extracellular: 2, 1
- aerobic respiration I (cytochrome c): 2, 7
- long-chain fatty acid activation: 2, 11
- Biotin metabolism: 2, 3
- Valine, leucine, and isoleucine metabolism: 2, 1
- Biosynthesis of siderophore group nonribosomal peptides: 1, 1
- superpathway of (Kdo)2-lipid A biosynthesis: 1, 1
- (aminomethyl)phosphonate degradation: 1, 1
- Methionine Metabolism: 1, 1
- Cysteine Metabolism: 1, 3
- Transport, Vacuolar: 1, 0
- Purine and Pyrimidine Biosynthesis: 1, 1
- poly(ribitol phosphate) wall teichoic acid biosynthesis I (B. subtilis): 1, 3
- Cyanoamino acid metabolism: 1, 1
- Vitamin B12 metabolism: 1, 1
- Tryptophan metabolism: 1, 1
- Butirosin and neomycin biosynthesis: 1, 2
- catechol degradation to beta-ketoadipate: 1, 1
- Teichoic acid biosynthesis: 1, 2
- superpathway of phospholipid biosynthesis I (bacteria): 1, 2
- Peptidoglycan Metabolism: 1, 1
- Pentose and glucuronate interconversions: 1, 1
- Transport, periplasmatic: 1, 1
- Lipoic acid metabolism: 1, 1
- superoxide radicals degradation: 1, 2
- Galactose metabolism: 1, 3
- Tyrosine metabolism: 1, 1
- Oxidoreduction of electron transfer metabolites: 1, 9
- rubber biosynthesis: 1, 2
- Alanine and Aspartate Metabolism: 1, 1
- heterolactic fermentation: 1, 1
- ATP biosynthesis: 1, 5
- Butanoate metabolism: 1, 11
- superpathway of methylglyoxal degradation: 1, 1
- ophiobolin F biosynthesis: 1, 2
- enterobacterial common antigen biosynthesis: 1, 2
- Quinone Biosynthesis: 1, 2
- Selenocompound metabolism: 1, 1
- pyruvate fermentation to hexanol (engineered): 1, 1
- Carbon fixation pathways in prokaryotes: 1, 4
- Channel-type facilitator: 1, 3
- Nucleotide Metabolism: 1, 2
- arsenic detoxification (mammals): 1, 1
- Aminobenzoate degradation: 1, 3
- superpathway of histidine, purine, and pyrimidine biosynthesis: 1, 1
- Transport, Outer Membrane Porin: 1, 1
- Alternate Carbon: 1, 1
- superpathway of purine nucleotides de novo biosynthesis II: 1, 1
- Benzoate degradation: 1, 1
- pentose phosphate pathway (oxidative branch) I: 1, 1
- Fatty acid activation: 1, 11
- L-leucine degradation I: 1, 0
- Fatty acid synthesis: 1, 0
- L-lysine biosynthesis I: 1, 0
- L-isoleucine degradation I: 1, 0

Biomass reaction GramNegativeBiomass auto biomass: 35.5403 H2O + 40.1102 ATP + 0.00309647 NAD + 0.00309647 NADP + 0.00309647 CoA + 0.00309647 FAD + 0.00309647 Pyridoxal phosphate + 0.00309647 S-Adenosyl-L-methionine + 0.219088 L-Glutamate + 0.00309647 Heme + 0.00309647 Mn2+ + 0.50987 Glycine + 0.00309647 Zn2+ + 0.427934 L-Alanine + 0.135407 GTP + 0.285438 L-Lysine + 0.200831 L-Aspartate + 0.00309647 GSH + 0.00309647 Sulfate + 0.246697 L-Arginine + 0.0841036 CTP + 0.219088 L-Glutamine + 0.179456 L-Serine + 0.00309647 TPP + 0.00309647 Cu2+ + 0.127801 L-Methionine + 0.0908319 UTP + 0.00309647 Ca2+ + 0.0472019 L-Tryptophan + 0.154519 L-Phenylalanine + 0.120677 L-Tyrosine + 0.0761465 L-Cysteine + 0.00309647 Tetrahydrofolate + 0.00309647 Cl- + 0.375389 L-Leucine + 0.0185214 dATP + 0.00309647 Putrescine + 0.0792636 L-Histidine + 0.184355 L-Proline + 0.200831 L-Asparagine + 0.00309647 Co2+ + 0.352233 L-Valine + 0.211073 L-Threonine + 0.00309647 Calomide + 0.00309647 10-Formyltetrahydrofolate + 0.00309647 K+ + 0.00309647 Riboflavin + 0.0135225 dGTP + 0.00309647 Mg + 0.00309647 Spermidine + 0.241799 L-Isoleucine + 0.00309647 5-Methyltetrahydrofolate + 0.0135225 dCTP + 0.0185214 TTP + 0.00309647 Siroheme + 0.0250106 Bactoprenyl diphosphate + 0.00309647 Fe2+ + 0.00309647 fe3 + 0.00309647 ACP + 0.00309647 2-Demethylmenaquinone 8 + 0.0250106 core oligosaccharide lipid A + 0.00309647 Menaquinone 8 + 0.010648 phosphatidylethanolamine dioctadecanoyl + 0.010648 Phosphatidylglycerol dioctadecanoyl + 0.00309647 Ubiquinone-8 + 0.0250106 Peptidoglycan polymer (n subunits) + 0.010648 Diisoheptadecanoylphosphatidylethanolamine + 0.010648 Dianteisoheptadecanoylphosphatidylethanolamine + 0.010648 Diisoheptadecanoylphosphatidylglycerol + 0.010648 Dianteisoheptadecanoylphosphatidylglycerol + 0.010648 Stearoylcardiolipin (B. subtilis) + 0.010648 Isoheptadecanoylcardiolipin (B. subtilis) + 0.010648 Anteisoheptadecanoylcardiolipin (B. subtilis) + Protein biosynthesis + DNA replication + RNA transcription => 40 ADP + 39.9969 Phosphate + 0.484606 PPi + 40 H+ + 0.00309647 Dimethylbenzimidazole + 0.00309647 Cobinamide + Biomass + 0.00309647 apo-ACP + 0.0250106 Peptidoglycan polymer (n-1 subunits)